Escherichia coli NCTC9087
=========================

Carbohydrate-active enzymes of this genome, by CAZy family (locus or protein name [GenBank protein]).
Taxonomy ID: 562
Lineage: cellular organisms; Bacteria; Pseudomonadati; Pseudomonadota; Gammaproteobacteria; Enterobacterales; Enterobacteriaceae; Escherichia
Glycoside Hydrolases (GH) in 47 proteins; GlycosylTransferases (GT) in 42 proteins; Carbohydrate Esterases (CE) in 6 proteins; Carbohydrate-Binding Modules (CBM) in 9 proteins

GH1
  NCTC9087_01023 (AscB) [VEC78066.1]
  NCTC9087_00810 (BglA) [VEC77658.1]
  NCTC9087_04429 (Bglh_1) [VEC85952.1]
GH2
  NCTC9087_03398 (LacZ) [VEC83386.1]
  NCTC9087_00639 (EbgA) [VEC77324.1]
  NCTC9087_02112 (UidA) [VEC80113.1]
GH3
  NCTC9087_01569 (BglX) [VEC79095.1]
  NCTC9087_02640 (NagZ) [VEC81116.1]
GH4
  NCTC9087_04012 (MelA) [VEC84921.1]
  NCTC9087_00022 (YsdC) (fragment) [VEC76284.1]
  NCTC9087_01987 (CelF) [VEC79878.1]
  NCTC9087_00021 (AglB) (fragment) [VEC76282.1]
GH8
  NCTC9087_00180 (YhjM) [VEC76583.1]
GH13
  NCTC9087_00135 (MalS) [VEC76504.1]
  NCTC9087_02432 (GtfA) [VEC80725.1]
  NCTC9087_03885 (TreC) [VEC84563.1]
  NCTC9087_01793 (AmyA) [VEC79506.1]
GH23
  NCTC9087_00750 (MltC) [VEC77538.1]
  NCTC9087_02563 (EmtA) [VEC80966.1]
  NCTC9087_03727 (SlT) [VEC84238.1]
  NCTC9087_01148 (MltF) [VEC78284.1]
GH23+CBM50+CBM50
  NCTC9087_03503 (MltD) [VEC83685.1]
GH24
  NCTC9087_02174 [VEC80233.1]
  NCTC9087_02984 [VEC82241.1]
GH25
  NCTC9087_01600 (YegX) [VEC79153.1]
GH31
  NCTC9087_00050 (Yici_1) [VEC76336.1]
  NCTC9087_04268 (Yici_2) [VEC85542.1]
GH37
  NCTC9087_02559 (TreA) [VEC80958.1]
  NCTC9087_00192 (TreF) [VEC76607.1]
GH38
  NCTC9087_03047 (MngB) [VEC82407.1]
GH63
  NCTC9087_00635 (YgjK) [VEC77315.1]
GH65
  NCTC9087_02425 (KojP) [VEC80714.1]
GH73
  NCTC9087_02666 (FlgJ) [VEC81164.1]
GH77
  NCTC9087_00295 (MalQ) [VEC76808.1]
GH102
  NCTC9087_00912 (MltA) [VEC77850.1]
GH103
  NCTC9087_01038 (MltB) [VEC78096.1]
GH104
  NCTC9087_02364 [VEC80601.1]
GH186
  NCTC9087_02698 (MdoG) [VEC81230.1]
  NCTC9087_02302 (MdoD) [VEC80485.1]
GHnc
  NCTC9087_00136 (BaX) [VEC76507.1]
  NCTC9087_00865 (fragment) [VEC77766.1]
  NCTC9087_02650 (YceG) [VEC81136.1]
GT2
  NCTC9087_00178 (BcsA) [VEC76578.1]
  NCTC9087_01641 (WcaA) [VEC79227.1]
  NCTC9087_00091 (Hyad_1) [VEC76416.1]
  NCTC9087_03383 (IcaA) [VEC83341.1]
  NCTC9087_01447 (YfbF) [VEC78854.1]
  NCTC9087_02722 (PgaC) [VEC81278.1]
  NCTC9087_02697 (ModH) [VEC81228.1]
  NCTC9087_01645 (WcaE) [VEC79235.1]
GT4
  NCTC9087_00079 (RfaB) [VEC76392.1]
  NCTC9087_01656 (WcaL) [VEC79257.1]
  NCTC9087_00076 (Rfag_1) [VEC76386.1]
  NCTC9087_01643 (WcaC) [VEC79231.1]
  NCTC9087_01667 [VEC79277.1]
  NCTC9087_01650 (WcaI) [VEC79245.1]
  NCTC9087_00084 (CotsA) [VEC76402.1]
  NCTC9087_01666 (Rfag_2) [VEC79275.1]
GT5
  NCTC9087_00283 (GlgA) [VEC76783.1]
GT8
  NCTC9087_00078 (Rfai_1) [VEC76390.1]
  NCTC9087_00081 (WaaJ) [VEC76396.1]
  NCTC9087_00080 (Rfai_2) [VEC76394.1]
GT9
  NCTC9087_00086 (RfaC) [VEC76406.1]
  NCTC9087_00075 (RfaQ) [VEC76384.1]
  NCTC9087_00087 (RfaF) [VEC76408.1]
GT19
  NCTC9087_03534 (LpxB) [VEC83756.1]
GT20
  NCTC9087_01823 (OtsA) [VEC79560.1]
GT26
  NCTC9087_04356 (RffM) [VEC85759.1]
GT28
  NCTC9087_03626 (MurG) [VEC84027.1]
GT30
  NCTC9087_00073 (KdtA) [VEC76382.1]
GT35
  NCTC9087_00294 (MalP) [VEC76806.1]
  NCTC9087_00284 (GlgP) [VEC76785.1]
GT51
  NCTC9087_03568 (MrcB) [VEC83859.1]
  NCTC9087_00315 (MrcA) [VEC76848.1]
  NCTC9087_00504 (MtgA) [VEC77067.1]
  NCTC9087_01191 (PbpC) [VEC78360.1]
GT56
  NCTC9087_04358 (RffT) [VEC85764.1]
GT73
  NCTC9087_00083 (WaaZ) [VEC76400.1]
GT83
  NCTC9087_01444 (ArnT) [VEC78848.1]
GT111
  NCTC9087_01663 [VEC79269.1]
GT119
  NCTC9087_03140 (MrdB) [VEC82643.1]
  NCTC9087_03627 (FtsW) [VEC84030.1]
GT120
  NCTC9087_04357 (WecF) [VEC85761.1]
GT121
  NCTC9087_00085 (RfaL) [VEC76404.1]
CE4+GH153
  NCTC9087_02721 (PgaB) [VEC81276.1]
CE8
  NCTC9087_03006 (YbhC) [VEC82306.1]
CE9
  NCTC9087_00581 (AgaA) [VEC77210.1]
  NCTC9087_03102 (NagA) [VEC82563.1]
CE11
  NCTC9087_03620 (LpxC) [VEC84008.1]
CEnc
  NCTC9087_03821 (YjhS) [VEC84421.1]
CBM5+CBM5+CBM5+CBM5+CBM5+GH18
  NCTC9087_00373 (ChiA) [VEC76930.1]
CBM34+GH13
  NCTC9087_03347 (MalZ) [VEC83235.1]
CBM48+GH13
  NCTC9087_00281 (GlgX) [VEC76780.1]
  NCTC9087_00280 (GlgB) [VEC76778.1]
CBM50
  NCTC9087_00995 (NlpD) [VEC78010.1]
  NCTC9087_00846 (YgeR) [VEC77730.1]
  NCTC9087_01075 (YgaU) [VEC78155.1]
  NCTC9087_01862 (LytM) [VEC79638.1]